Path2Models BMID000000140951: Geraniol degradation
Organism: Lodderomyces elongisporus (strain ATCC 11503 / CBS 2605 / JCM 1781 / NBRC 1676 / NRRL YB-4239)
2 reactions and 3 genes.
The model assigns no subsystems; reactions are grouped by the KEGG pathway of their KEGG reaction, so a group may be only a fragment of its pathway. Arrows are two-way because the pipeline did not curate directions.

- CoA + 7-methyl-3-oxooct-6-enoyl-CoA OK <=> acetyl-CoA(4-) + 5-methylhex-4-enoyl-CoA in the intracellular. 7-methyl-3-oxo-6-octenoyl-CoA:acetyl-CoA C-acyltransferase (EC 2.3.1.-, 2.3.1.16), encoded by LELG_01241 or LELG_02195 or LELG_05753.
- CoA + 5-methyl-3-oxo-4-hexenoyl-CoA <=> acetyl-CoA(4-) + 3-methylbut-2-enoyl-CoA in the intracellular. 3-methylcrotonyl-CoA:acetyl-CoA C-acyltransferase (EC 2.3.1.16), encoded by LELG_01241 or LELG_02195 or LELG_05753.

Genes: LELG_01241, LELG_02195, LELG_05753